L-lysine biosynthesis via DAP pathway in Paraburkholderia ribeironis

Class: Amino-acid biosynthesis. Proteins placed by automatic annotation (unreviewed entries).

Sub-pathway: (S)-tetrahydrodipicolinate from L-aspartate
Step 1 of 4: aspartate kinase (EC 2.7.2.4). Genes: lysC (BN2475_120186, A0A1N7RSU0)
  L-aspartate + ATP = 4-phospho-L-aspartate + ADP [RHEA:23776]
Step 2 of 4: aspartate-semialdehyde dehydrogenase (EC 1.2.1.11). Genes: asd (BN2475_210035, A0A1N7RY22)
  L-aspartate 4-semialdehyde + phosphate + NADP(+) = 4-phospho-L-aspartate + NADPH + H(+) [RHEA:24284]
Step 3 of 4: 4-hydroxy-tetrahydrodipicolinate synthase (EC 4.3.3.7). Genes: dapA (BN2475_120230, A0A1N7RRR7), BN2475_150094 (A0A1N7RTJ0), dapA (BN2475_570052, A0A1N7SDQ5)
  L-aspartate 4-semialdehyde + pyruvate = (2S,4S)-4-hydroxy-2,3,4,5-tetrahydrodipicolinate + H2O + H(+) [RHEA:34171]
Step 4 of 4: 4-hydroxy-tetrahydrodipicolinate reductase (EC 1.17.1.8). Genes: dapB (BN2475_470114, A0A1N7SBG4)
  (S)-2,3,4,5-tetrahydrodipicolinate + NAD(+) + H2O = (2S,4S)-4-hydroxy-2,3,4,5-tetrahydrodipicolinate + NADH + H(+) [RHEA:35323]
  (S)-2,3,4,5-tetrahydrodipicolinate + NADP(+) + H2O = (2S,4S)-4-hydroxy-2,3,4,5-tetrahydrodipicolinate + NADPH + H(+) [RHEA:35331]

Sub-pathway: LL-2,6-diaminopimelate from (S)-tetrahydrodipicolinate (succinylase route)
Step 1 of 3: 2,3,4,5-tetrahydropyridine-2,6-dicarboxylate N-succinyltransferase (EC 2.3.1.117). Genes: dapD (BN2475_120135, A0A1N7RSI8)
  (S)-2,3,4,5-tetrahydrodipicolinate + succinyl-CoA + H2O = (S)-2-succinylamino-6-oxoheptanedioate + CoA [RHEA:17325]
Step 3 of 3: succinyl-diaminopimelate desuccinylase (EC 3.5.1.18). Genes: dapE (BN2475_120137, A0A1N7RRE6)
  N-succinyl-(2S,6S)-2,6-diaminopimelate + H2O = (2S,6S)-2,6-diaminopimelate + succinate [RHEA:22608]

Sub-pathway: DL-2,6-diaminopimelate from LL-2,6-diaminopimelate
Step 1 of 1: diaminopimelate epimerase (EC 5.1.1.7). Genes: dapF (BN2475_40109, A0A1N7RJN4)
  (2S,6S)-2,6-diaminopimelate = meso-2,6-diaminopimelate [RHEA:15393]

Sub-pathway: L-lysine from DL-2,6-diaminopimelate
Step 1 of 1: diaminopimelate decarboxylase (EC 4.1.1.20). Genes: lysA (BN2475_50065, A0A1N7RK67), lysA (BN2475_90186, A0A1N7RNQ2)
  meso-2,6-diaminopimelate + H(+) = L-lysine + CO2 [RHEA:15101]
